Pathway: Caprolactam degradation - Shewanella aestuarii
KEGG pathway saes00930
Organism: Shewanella aestuarii (Prokaryotes > Bacteria > other Gammaproteobacteria > Shewanella)
Derived from the reference map by orthology, which does not show that the pathway is active here.
Class: Metabolism > Xenobiotics biodegradation and metabolism

Reactions
* 5-Carboxy-2-pentenoyl-CoA => (3S)-3-Hydroxyadipyl-CoA. 5-Carboxy-2-pentenoyl-CoA + H2O <=> (3S)-3-Hydroxyadipyl-CoA (R06942, EC 4.2.1.17). Catalysed by 3-hydroxyacyl-CoA dehydrogenase / enoyl-CoA hydratase / 3-hydroxybutyryl-CoA epimerase: fadJ (HBH39_11405); 3-hydroxyacyl-CoA dehydrogenase / enoyl-CoA hydratase / 3-hydroxybutyryl-CoA epimerase / enoyl-CoA isomerase: fadB (HBH39_00065).
* (3S)-3-Hydroxyadipyl-CoA => 3-Oxoadipyl-CoA. (3S)-3-Hydroxyadipyl-CoA + NAD+ <=> 3-Oxoadipyl-CoA + NADH + H+ (R06941, EC 1.1.1.35). Catalysed by 3-hydroxyacyl-CoA dehydrogenase / enoyl-CoA hydratase / 3-hydroxybutyryl-CoA epimerase: fadJ; 3-hydroxyacyl-CoA dehydrogenase / enoyl-CoA hydratase / 3-hydroxybutyryl-CoA epimerase / enoyl-CoA isomerase: fadB.
